Organism: Corynebacterium mycetoides. Proteins placed by automatic annotation (unreviewed entries).

Sub-pathway: (S)-dihydroorotate from bicarbonate
Step 1 of 3: carbamoyl-phosphate synthase (glutamine-hydrolyzing) (EC 6.3.5.5); glutaminase (EC 3.5.1.2). Genes: carA (SAMN04488535_0642, A0A1G9MK87)
  hydrogencarbonate + L-glutamine + 2 ATP + H2O = carbamoyl phosphate + L-glutamate + 2 ADP + phosphate + 2 H(+) [RHEA:18633]
  L-glutamine + H2O = L-glutamate + NH4(+) [RHEA:15889]
Step 1 of 3: carbamoyl-phosphate synthase (glutamine-hydrolyzing) (EC 6.3.5.5); carbamoyl-phosphate synthase (ammonia) (EC 6.3.4.16). Genes: carB (SAMN04488535_0641, A0A1G9MK72)
  hydrogencarbonate + L-glutamine + 2 ATP + H2O = carbamoyl phosphate + L-glutamate + 2 ADP + phosphate + 2 H(+) [RHEA:18633]
  hydrogencarbonate + NH4(+) + 2 ATP = carbamoyl phosphate + 2 ADP + phosphate + 2 H(+) [RHEA:18029]
Step 2 of 3: aspartate carbamoyltransferase (EC 2.1.3.2). Genes: pyrB (SAMN04488535_0644, A0A1G9MKF1)
  carbamoyl phosphate + L-aspartate = N-carbamoyl-L-aspartate + phosphate + H(+) [RHEA:20013]
Step 3 of 3: dihydroorotase (EC 3.5.2.3). Genes: pyrC (SAMN04488535_0643, A0A1G9MKS5)
  (S)-dihydroorotate + H2O = N-carbamoyl-L-aspartate + H(+) [RHEA:24296]

Sub-pathway: orotate from (S)-dihydroorotate (quinone route)
Step 1 of 1: dihydroorotate dehydrogenase (quinone) (EC 1.3.5.2). Genes: pyrD (SAMN04488535_0549, A0A1G9MDQ1)
  (S)-dihydroorotate + a quinone = orotate + a quinol [RHEA:30187]

Sub-pathway: UMP from orotate
Step 1 of 2: orotate phosphoribosyltransferase (EC 2.4.2.10). Genes: pyrE (SAMN04488535_1358, A0A1G9P8U4)
  orotidine 5'-phosphate + diphosphate = orotate + 5-phospho-alpha-D-ribose 1-diphosphate [RHEA:10380]
Step 2 of 2: orotidine-5'-phosphate decarboxylase (EC 4.1.1.23). Genes: SAMN04488535_0640 (A0A1G9ML39)
  orotidine 5'-phosphate + H(+) = UMP + CO2 [RHEA:11596]

Pathway: UMP biosynthesis via de novo pathway (pyrimidine metabolism) in Corynebacterium mycetoides.
